# Aminoacyl-tRNA biosynthesis - Dyadobacter chenhuakuii
KEGG pathway dyc00970
Organism: Dyadobacter chenhuakuii (Prokaryotes > Bacteria > Bacteroidota > Dyadobacter)
The steps and any description are KEGG's general ones. This genome's genes are matched to them by orthology.
Class: Genetic Information Processing > Translation

Reactions
  L-Tyrosine => L-Tyrosyl-tRNA(Tyr). ATP + L-Tyrosine + tRNA(Tyr) <=> AMP + Diphosphate + L-Tyrosyl-tRNA(Tyr) (R02918, EC 6.1.1.1). Catalysed by tyrosyl-tRNA synthetase: tyrS (NFI80_21055).
  L-Alanine => L-Alanyl-tRNA. ATP + L-Alanine + tRNA(Ala) <=> AMP + Diphosphate + L-Alanyl-tRNA (R03038, EC 6.1.1.7). Catalysed by alanyl-tRNA synthetase: alaS (NFI80_10745).
  L-Arginine => L-Arginyl-tRNA(Arg). ATP + L-Arginine + tRNA(Arg) <=> AMP + Diphosphate + L-Arginyl-tRNA(Arg) (R03646, EC 6.1.1.19). Catalysed by arginyl-tRNA synthetase: argS (NFI80_24090).
  L-Asparagine => L-Asparaginyl-tRNA(Asn). ATP + L-Asparagine + tRNA(Asn) <=> AMP + Diphosphate + L-Asparaginyl-tRNA(Asn) (R03648, EC 6.1.1.22). Catalysed by asparaginyl-tRNA synthetase: asnS (NFI80_16195).
  L-Asparaginyl-tRNA(Asn) => L-Aspartyl-tRNA(Asn). L-Asparaginyl-tRNA(Asn) + L-Glutamate + Orthophosphate + ADP <=> L-Aspartyl-tRNA(Asn) + L-Glutamine + ATP + H2O (R04212, EC 6.3.5.6). Catalysed by aspartyl-tRNA(Asn)/glutamyl-tRNA(Gln) amidotransferase subunit A: gatA (NFI80_14850), NFI80_25525; aspartyl-tRNA(Asn)/glutamyl-tRNA(Gln) amidotransferase subunit B: gatB (NFI80_19585); aspartyl-tRNA(Asn)/glutamyl-tRNA(Gln) amidotransferase subunit C: gatC (NFI80_17165).
  L-Cysteine => L-Cysteinyl-tRNA(Cys). ATP + L-Cysteine + tRNA(Cys) <=> AMP + Diphosphate + L-Cysteinyl-tRNA(Cys) (R03650, EC 6.1.1.16). Catalysed by cysteinyl-tRNA synthetase: cysS (NFI80_17960).
  L-Glutamine => Glutaminyl-tRNA. ATP + L-Glutamine + tRNA(Gln) <=> AMP + Diphosphate + Glutaminyl-tRNA (R03652, EC 6.1.1.18). Catalysed by glutaminyl-tRNA synthetase: NFI80_02910.
  Glutaminyl-tRNA => L-Glutamyl-tRNA(Gln). Glutaminyl-tRNA + L-Glutamate + Orthophosphate + ADP <=> L-Glutamyl-tRNA(Gln) + L-Glutamine + ATP + H2O (R03905, EC 6.3.5.7). Catalysed by aspartyl-tRNA(Asn)/glutamyl-tRNA(Gln) amidotransferase subunit A: gatA, NFI80_25525; aspartyl-tRNA(Asn)/glutamyl-tRNA(Gln) amidotransferase subunit B: gatB; aspartyl-tRNA(Asn)/glutamyl-tRNA(Gln) amidotransferase subunit C: gatC.
  Glycine => Glycyl-tRNA(Gly). ATP + Glycine + tRNA(Gly) <=> AMP + Diphosphate + Glycyl-tRNA(Gly) (R03654, EC 6.1.1.14). Catalysed by glycyl-tRNA synthetase: NFI80_12665.
  L-Histidine => L-Histidyl-tRNA(His). ATP + L-Histidine + tRNA(His) <=> AMP + Diphosphate + L-Histidyl-tRNA(His) (R03655, EC 6.1.1.21). Catalysed by histidyl-tRNA synthetase: hisS (NFI80_06960).
  L-Isoleucine => L-Isoleucyl-tRNA(Ile). ATP + L-Isoleucine + tRNA(Ile) <=> AMP + Diphosphate + L-Isoleucyl-tRNA(Ile) (R03656, EC 6.1.1.5). Catalysed by isoleucyl-tRNA synthetase: ileS (NFI80_13875).
  L-Leucine => L-Leucyl-tRNA. ATP + L-Leucine + tRNA(Leu) <=> AMP + Diphosphate + L-Leucyl-tRNA (R03657, EC 6.1.1.4). Catalysed by leucyl-tRNA synthetase: leuS (NFI80_24295).
  L-Lysine => L-Lysyl-tRNA. ATP + L-Lysine + tRNA(Lys) <=> AMP + Diphosphate + L-Lysyl-tRNA (R03658, EC 6.1.1.6). Catalysed by lysyl-tRNA synthetase, class II: lysS (NFI80_17490).
  L-Methionine => L-Methionyl-tRNA. ATP + L-Methionine + tRNA(Met) <=> AMP + Diphosphate + L-Methionyl-tRNA (R03659, EC 6.1.1.10). Catalysed by methionyl-tRNA synthetase: metG (NFI80_22700).
  L-Methionyl-tRNA + 10-Formyltetrahydrofolate <=> Tetrahydrofolate + N-Formylmethionyl-tRNA (R03940, EC 2.1.2.9). Catalysed by methionyl-tRNA formyltransferase: fmt (NFI80_13125).
  L-Phenylalanine => L-Phenylalanyl-tRNA(Phe). ATP + L-Phenylalanine + tRNA(Phe) <=> AMP + Diphosphate + L-Phenylalanyl-tRNA(Phe) (R03660, EC 6.1.1.20). Catalysed by phenylalanyl-tRNA synthetase alpha chain: pheS (NFI80_13360); phenylalanyl-tRNA synthetase beta chain: pheT (NFI80_00050).
  L-Proline => L-Prolyl-tRNA(Pro). ATP + L-Proline + tRNA(Pro) <=> AMP + Diphosphate + L-Prolyl-tRNA(Pro) (R03661, EC 6.1.1.15). Catalysed by prolyl-tRNA synthetase: proS (NFI80_10120).
  L-Serine => L-Seryl-tRNA(Ser). ATP + L-Serine + tRNA(Ser) <=> AMP + Diphosphate + L-Seryl-tRNA(Ser) (R03662, EC 6.1.1.11). Catalysed by seryl-tRNA synthetase: serS (NFI80_18455).
  L-Threonine => L-Threonyl-tRNA(Thr). ATP + L-Threonine + tRNA(Thr) <=> AMP + Diphosphate + L-Threonyl-tRNA(Thr) (R03663, EC 6.1.1.3). Catalysed by threonyl-tRNA synthetase: thrS (NFI80_04815).
  L-Tryptophan => L-Tryptophanyl-tRNA(Trp). ATP + L-Tryptophan + tRNA(Trp) <=> AMP + Diphosphate + L-Tryptophanyl-tRNA(Trp) (R03664, EC 6.1.1.2). Catalysed by tryptophanyl-tRNA synthetase: trpS (NFI80_05205).
  L-Valine => L-Valyl-tRNA(Val). ATP + L-Valine + tRNA(Val) <=> AMP + Diphosphate + L-Valyl-tRNA(Val) (R03665, EC 6.1.1.9). Catalysed by valyl-tRNA synthetase: NFI80_16975.
  L-Aspartate => L-Aspartyl-tRNA(Asp). tRNA(Asp) + L-Aspartate + ATP <=> L-Aspartyl-tRNA(Asp) + Diphosphate + AMP (R05577, EC 6.1.1.12). Catalysed by aspartyl-tRNA synthetase: aspS (NFI80_14125).
  L-Glutamate => L-Glutamyl-tRNA(Glu). tRNA(Glu) + L-Glutamate + ATP <=> L-Glutamyl-tRNA(Glu) + Diphosphate + AMP (R05578, EC 6.1.1.17). Catalysed by glutamyl-tRNA synthetase: gltX (NFI80_15805).
  L-Serine => L-Seryl-tRNA(Sec). ATP + L-Serine + tRNA(Sec) <=> AMP + Diphosphate + L-Seryl-tRNA(Sec) (R08218, EC 6.1.1.11). Catalysed by seryl-tRNA synthetase: serS.
  L-Seryl-tRNA(Sec) => L-Selenocysteinyl-tRNA(Sec). L-Seryl-tRNA(Sec) + Selenophosphoric acid <=> L-Selenocysteinyl-tRNA(Sec) + Orthophosphate (R08219, EC 2.9.1.1). Catalysed by L-seryl-tRNA(Ser) seleniumtransferase: NFI80_02765, NFI80_03235.

Other genes on the map
  NFI80_11515: tRNA-Ala [K14218]
  NFI80_18530: tRNA-Ala [K14218]
  NFI80_02625: tRNA-Arg [K14219]
  NFI80_09130: tRNA-Arg [K14219]
  NFI80_16180: tRNA-Arg [K14219]
  NFI80_21800: tRNA-Arg [K14219]
  NFI80_20735: tRNA-Asn [K14220]
  NFI80_11555: tRNA-Asp [K14221]
  NFI80_11570: tRNA-Asp [K14221]
  NFI80_19925: tRNA-Cys [K14222]
  NFI80_17680: tRNA-Gln [K14223]
  NFI80_23475: tRNA-Glu [K14224]
  NFI80_14255: tRNA-Gly [K14225]
  NFI80_20040: tRNA-Gly [K14225]
  NFI80_16275: tRNA-His [K14226]
  NFI80_18535: tRNA-Ile [K14227]
  NFI80_05465: tRNA-Leu [K14228]
  NFI80_10950: tRNA-Leu [K14228]
  NFI80_14260: tRNA-Leu [K14228]
  NFI80_14305: tRNA-Leu [K14228]
  NFI80_18805: tRNA-Leu [K14228]
  NFI80_05495: tRNA-Lys [K14229]
  NFI80_05760: tRNA-Lys [K14229]
  NFI80_06590: tRNA-Met [K14230]
  NFI80_18180: tRNA-Met [K14230]
  NFI80_22400: tRNA-Ile [K14230]
  NFI80_17445: tRNA-Phe [K14231]
  NFI80_02620: tRNA-Pro [K14232]
  NFI80_20310: tRNA-Pro [K14232]
  NFI80_01340: tRNA-Ser [K14233]
  NFI80_02560: tRNA-Ser [K14233]
  NFI80_02615: tRNA-Ser [K14233]
  NFI80_05845: tRNA-Thr [K14234]
  NFI80_20045: tRNA-Thr [K14234]
  NFI80_20055: tRNA-Trp [K14235]
  NFI80_20035: tRNA-Tyr [K14236]
  NFI80_17285: tRNA-Val [K14237]
